# Oxidative phosphorylation - Elusimicrobium minutum
KEGG pathway emi00190
Organism: Elusimicrobium minutum (Prokaryotes > Bacteria > Elusimicrobiota > Elusimicrobium)
Projected from a reference pathway through KEGG orthologs, so not all of it need apply to this organism.
Class: Metabolism > Energy metabolism

Reactions:
- Ubiquinone + NADH + H+ => Ubiquinol + NAD+. Ubiquinone + NADH + H+ + 4 H+ <=> Ubiquinol + NAD+ + 4 H+ (R11945, EC 7.1.1.2). Catalysed by NADH-quinone oxidoreductase subunit A: Emin_1133; NADH-quinone oxidoreductase subunit E: Emin_0531; NADH-quinone oxidoreductase subunit H: Emin_1129; NADH-quinone oxidoreductase subunit J: Emin_1135; NADH-quinone oxidoreductase subunit K: Emin_1134; NADH-quinone oxidoreductase subunit L: Emin_1137.

Other genes on the map:
- Emin_1519: ATP synthase F1, alpha subunit [K02111; EC 7.1.2.2, 7.2.2.1]
- Emin_1522: ATP synthase F1, beta subunit [K02112; EC 7.1.2.2, 7.2.2.1]
- Emin_1521: ATP synthase F1, gamma subunit [K02115]
- Emin_1518: ATP synthase F1, delta subunit [K02113]
- Emin_1523: ATP synthase F1, epsilon subunit [K02114]
- Emin_1515: ATP synthase F0, A subunit [K02108]
- Emin_1517: ATP synthase F0, B subunit [K02109]
- Emin_1516: ATP synthase F0, C subunit [K02110]

Modules complete in this genome:
- F-type ATPase, prokaryotes and chloroplasts (M00157)
